Ether lipid biosynthesis in Centropus unirufus

Class: Glycerolipid metabolism. Proteins placed by automatic annotation (unreviewed entries).

Member: alkylglycerone-phosphate synthase (EC 2.5.1.26). Genes: Agps_1 (CENUNI_R03131, A0A7K4ZDU3), Agps_2 (CENUNI_R03134, A0A7K4ZE37), Agps_0 (CENUNI_R03129, A0A7K4ZET5)
  a long chain fatty alcohol + a 1-acylglycerone 3-phosphate = a 1-O-alkylglycerone 3-phosphate + a long-chain fatty acid + H(+) [RHEA:36171]
